Organism: Vaccinium macrocarpon
Source: MapMan bin assignment (PLAZA 5.0)

Genes assigned to this bin (9):
vmacro08487 vmacro08488 vmacro08489 vmacro08492 vmacro08493 vmacro08494 vmacro21771 vmacro21772 vmacro21773

MapMan bin: Solute transport > carrier-mediated transport > MFS superfamily > phosphate transporter (PHT1)
Identifier: 24.2.2.6
Parent bin: Solute transport > carrier-mediated transport > MFS superfamily
